MapMan bin: Chromatin organisation > post-translational histone modification > histone lysine methylation > class-I histone methyltransferase activities > PRC2 histone methylation complex > associated protein factors
Species: Micromonas commoda
Database: MapMan bin assignment (PLAZA 5.0)
Identifier: 12.3.3.2.1.2
Parent bin: Chromatin organisation > post-translational histone modification > histone lysine methylation > class-I histone methyltransferase activities > PRC2 histone methylation complex
Child terms with annotated genes: Chromatin organisation > post-translational histone modification > histone lysine methylation > class-I histone methyltransferase activities > PRC2 histone methylation complex > associated protein factors > chromatin-silencing modulator (BLI) (1); Chromatin organisation > post-translational histone modification > histone lysine methylation > class-I histone methyltransferase activities > PRC2 histone methylation complex > associated protein factors > histone H3 demethylase (ICU11/CP) (2)

Chromatin organisation > post-translational histone modification > histone lysine methylation > class-I histone methyltransferase activities > PRC2 histone methylation complex > associated protein factors > chromatin-silencing modulator (BLI) (1):
MCO05G413

Chromatin organisation > post-translational histone modification > histone lysine methylation > class-I histone methyltransferase activities > PRC2 histone methylation complex > associated protein factors > histone H3 demethylase (ICU11/CP) (2):
- MCO04G328
- MCO07G328
